Selenocysteinyl-tRNA(Sec) biosynthesis in Calyptomena viridis

Class: Aminoacyl-tRNA biosynthesis. Proteins placed by automatic annotation (unreviewed entries).

Sub-pathway: selenocysteinyl-tRNA(Sec) from L-seryl-tRNA(Sec) (archaeal/eukaryal route)
Step 2 of 2: O-phospho-L-seryl-tRNA(Sec):L-selenocysteinyl-tRNA synthase (EC 2.9.1.2). Genes: Sepsecs (CALVIR_R04161, A0A851CI44)
  O-phospho-L-seryl-tRNA(Sec) + selenophosphate + H2O = L-selenocysteinyl-tRNA(Sec) + 2 phosphate [RHEA:25041]
